A KEGG organism pathway
Organism: Sinocyclocheilus rhinocerous (Eukaryotes > Animals > Fishes > Cypriniformes)
Projected from a reference pathway through KEGG orthologs, so not all of it need apply to this organism.

## Genes
  tubb2 (107705122): tubulin beta chain-like [K07375]
  107705358: unconventional myosin-Ie-like [K10356]
  107705496: unconventional myosin-X-like [K12559]
  tnni1c (107705806): troponin I, slow skeletal muscle-like [K10371]
  107705895: myosin regulatory light polypeptide 9-like [K12755]
  107705946: chromosome-associated kinesin KIF4-like [K10395]
  107706262: cytoplasmic dynein 1 light intermediate chain 1-like isoform X1 [K10416]
  107706377: unconventional myosin-IXb-like [K10360]
  107706434: unconventional myosin-Vb-like [K10357]
  107706532: LOW QUALITY PROTEIN: unconventional myosin-VIIa-like [K10359]
  107706597: kinesin-1 heavy chain-like [K10396; EC 5.6.1.3]
  107706619: myosin-10-like [K10352]
  107706684: myosin-11-like isoform X1 [K10352]
  107706702: myosin-9-like [K10352]
  107706776: kinesin-like protein KIF2A isoform X1 [K10393]
  107706804: tubulin alpha chain, testis-specific-like [K07374]
  107706828: tubulin alpha-8 chain-like [K07374]
  107707017: tubulin alpha chain [K07374]
  107707018: tubulin alpha-1C chain [K07374]
  107707112: LOW QUALITY PROTEIN: kinesin-like protein KIF13A [K17914]
  107707325: unconventional myosin-VI-like [K10358]
  107707370: troponin I, slow skeletal muscle-like [K10371]
  tnnt2a (107707380): troponin T, cardiac muscle isoforms-like [K12045]
  107707500: actin, alpha cardiac muscle 1-like [K12314]
  107707741: kinesin-like protein KIF3B [K20196]
  107708052: tubulin beta-3 chain-like [K07375]
  107708162: F-actin-capping protein subunit alpha-1-like [K10364]
  107708211: kinesin-like protein KIF23 [K17387]
  mylpfb (107708280): myosin regulatory light chain 2, skeletal muscle isoform type 2 [K12758]
  107708341: dynein intermediate chain 1, axonemal-like [K10409]
  dnai1.2 (107708344): dynein intermediate chain 1, axonemal [K10409]
  107708436: kinesin light chain 1-like [K10407]
  107708604: tubulin beta chain-like [K07375]
  kif1b (107708775): kinesin-like protein KIF1B [K10392]
  107708849: myosin light polypeptide 6-like isoform X1 [K12751]
  kif22 (107708942): kinesin-like protein KIF22 [K10403]
  107708955: myosin light chain 3, skeletal muscle isoform-like [K12750]
  107709079: LOW QUALITY PROTEIN: cytoplasmic dynein 1 intermediate chain 2-like [K10415]
  dnai4 (107709181): WD repeat-containing protein 78 [K24723]
  107709344: tctex1 domain-containing protein 1-like [K25421]
  dnah7 (107709427): LOW QUALITY PROTEIN: dynein heavy chain 7, axonemal [K10408]
  dnah6 (107709453): dynein heavy chain 6, axonemal [K10408]
  tube1 (107709526): tubulin epsilon chain isoform X1 [K10391]
  107709537: kinesin-like protein KIF13A [K17914]
  dnah10 (107709846): LOW QUALITY PROTEIN: dynein heavy chain 10, axonemal [K10408]
  107710037: dynein light chain 4, axonemal-like [K10412]
  107710083: troponin T, fast skeletal muscle-like [K12045]
  107710095: troponin I, cardiac muscle-like isoform X1 [K10371]
  107710339: cytoplasmic dynein 1 light intermediate chain 1-like isoform X1 [K10416]
  107710469: tubulin beta-4B chain-like [K07375]
  myl6 (107711049): myosin light polypeptide 6-like isoform X1 [K12751]
  107711200: tubulin beta-4B chain-like [K07375]
  klc1b (107711404): kinesin light chain 4 [K10407]
  107711661: kinesin-like protein KIF26A [K10404]
  107711796: myosin regulatory light polypeptide 9 [K12755]
  107711852: tubulin alpha chain, testis-specific-like [K07374]
  107711941: F-actin-capping protein subunit alpha-1-like [K10364]
  107712442: actin, alpha cardiac muscle 1 [K12314]
  107712465: myosin regulatory light chain 2, atrial isoform-like [K12754]
  107712528: tropomyosin alpha-1 chain-like isoform X1 [K10373]
  107712661: troponin C, skeletal muscle-like [K12042]
  tnnc1b (107712680): troponin C, slow skeletal and cardiac muscles-like [K05865]
  tnnc2.2 (107712710): troponin C, skeletal muscle-like [K12042]
  107712751: unconventional myosin-Va-like [K10357]
  107713094: myosin-11-like isoform X1 [K10352]
  107713107: LOW QUALITY PROTEIN: myosin-9-like [K10352]
  myh10 (107713110): myosin-10 [K10352]
  kif20a (107713608): LOW QUALITY PROTEIN: kinesin-like protein KIF20A [K10402]
  tubb6 (107713703): tubulin beta-5 chain [K07375]
  107713750: troponin C, slow skeletal and cardiac muscles [K05865]
  actr10 (107713861): actin-related protein 10 [K16576]
  107713912: dynactin subunit 3-like [K10425]
  107714084: actin, alpha cardiac muscle 1-like isoform X1 [K12314]
  dynll2a (107714179): dynein light chain 2, cytoplasmic [K10418]
  107714472: dynactin subunit 6-like [K10428]
  kif21b (107714510): kinesin-like protein KIF21B [K24185]
  107714572: tubulin beta-1 chain-like [K07375]
  myl2b (107714591): myosin regulatory light chain 2, ventricular/cardiac muscle isoform [K10351]
  107714767: cytoplasmic dynein 1 intermediate chain 1-like isoform X1 [K10415]
  107714908: tubulin alpha-1A chain-like [K07374]
  107715008: tubulin alpha-1C chain-like isoform X1 [K07374]
  107715010: tubulin alpha chain [K07374]
  tpm4a (107715082): tropomyosin alpha-1 chain isoform X1 [K10375]
  107715683: tubulin epsilon chain-like [K10391]
  107715714: dynein light chain 4, axonemal-like [K10412]
  dnah1 (107715768): dynein heavy chain 1, axonemal [K10408]
  tpm2 (107715874): tropomyosin beta chain-like isoform X1 [K10374]
  107715953: LOW QUALITY PROTEIN: kinesin-like protein KIF20B [K10402]
  107716221: myosin light polypeptide 6 isoform X1 [K12751]
  107716234: kinesin-like protein KIF1B isoform X1 [K10392]
  107716630: troponin I, slow skeletal muscle-like [K10371]
  107716653: troponin I, slow skeletal muscle-like [K10371]
  107716698: troponin I, slow skeletal muscle-like isoform X1 [K10371]
  107716699: troponin I, slow skeletal muscle-like [K10371]
  myo16 (107716764): unconventional myosin-XVI-like [K17481]
  107716782: tubulin alpha-1D chain-like [K07374]
  107716784: tubulin alpha chain-like [K07374]
  107717085: kinesin-like protein KIF11 [K10398]
  hook3 (107717328): protein Hook homolog 3-like [K16536]
  107717448: tubulin beta chain-like isoform X1 [K07375]
  107717540: F-actin-capping protein subunit alpha-1 [K10364]
  107717638: kinesin-like protein KIFC3 [K10406]
  107717944: unconventional myosin-VIIa-like [K21868]
  107717989: kinesin-like protein KIF14 [K17915]
  107718161: kinesin-like protein KIF1A [K10392]
  107718164: unconventional myosin-VIIa-like [K21868]
  107718166: kinesin-associated protein 3 [K25388]
  107718289: unconventional myosin-XVIIIa-like isoform X1 [K10362]
  107718297: kinesin light chain 1-like [K10407]
  107718479: LOW QUALITY PROTEIN: unconventional myosin-IXb-like [K10360]
  kif19 (107718533): kinesin-like protein KIF19 isoform X1 [K26157]
  dnai2 (107718540): dynein intermediate chain 2, axonemal [K11143]
  107718702: beta-centractin [K16575]
  myo5b (107718970): unconventional myosin-Vb-like isoform X1 [K10357]
  107718980: unconventional myosin-VIIa-like isoform X1 [K10359]
  107719102: kinesin-like protein KIF26B [K10404]
  dctn6 (107719240): dynactin subunit 6 isoform X1 [K10428]
  107719283: tctex1 domain-containing protein 1 [K25421]
  107719402: kinesin-like protein KIF3C [K20197]
  107719419: kinesin-like protein KIF13B [K17914]
  107719586: unconventional myosin-Vb-like [K10357]
  107719633: kinesin-like protein KIF14 [K17915]
  dnah9 (107719658): dynein heavy chain 9, axonemal [K10408]
  dnah2 (107719783): dynein heavy chain 2, axonemal [K10408]
  107719975: dynactin subunit 5-like [K10427]
  107720009: tubulin gamma-1 chain [K10389]
  107720090: LOW QUALITY PROTEIN: unconventional myosin-XV-like [K10361]
  107720762: LOW QUALITY PROTEIN: unconventional myosin-Va-like [K10357]
  107720814: kinesin-like protein KIF2A isoform X1 [K10393]
  kif2c (107720856): kinesin-like protein KIF2C isoform X1 [K10393]
  107720970: myosin regulatory light chain 2, ventricular/cardiac muscle isoform-like [K10351]
  dynlt1a (107721007): dynein light chain Tctex-type 1 [K10420]
  myl1 (107721018): myosin light chain 1, skeletal muscle isoform-like [K05738]
  107721033: protein Hook homolog 3-like [K16536]
  107721089: tubulin beta-1 chain isoform X1 [K07375]
  107721187: myosin heavy chain, fast skeletal muscle-like [K24220]
  107721224: kinesin light chain 1 isoform X1 [K10407]
  107721264: kinesin-like protein KIF26A [K10404]
  actc1a (107721305): actin, alpha cardiac [K12314]
  kif3ca (107721442): kinesin-like protein KIF3C [K20197]
  107721475: dynactin subunit 5 [K10427]
  107721485: tubulin gamma-1 chain-like [K10389]
  107721565: LOW QUALITY PROTEIN: unconventional myosin-XVI-like [K17481]
  107721602: tubulin alpha chain isoform X1 [K07374]
  107721637: BICD family-like cargo adapter [K16756]
  107721713: unconventional myosin-X-like isoform X1 [K12559]
  107721721: kinesin-1 heavy chain-like isoform X1 [K10396; EC 5.6.1.3]
  107722040: kinesin-like protein KIF2C [K10393]
  107722065: tctex1 domain-containing protein 1-like [K25420]
  107722321: kinesin-like protein KIF2A [K10393]
  107722360: troponin I, fast skeletal muscle-like [K12043]
  tnni2b.1 (107722363): troponin I, fast skeletal muscle-like isoform X1 [K12043]
  107722380: troponin T, fast skeletal muscle isoforms-like isoform X1 [K12046]
  107722509: kinesin-associated protein 3 [K25388]
  107722550: kinesin-like protein KIF1A isoform X1 [K10392]
  myh7 (107722552): myosin-6 [K17751]
  107722614: unconventional myosin-VIIa-like [K21868]
  107722944: actin, cytoplasmic 1 [K05692]
  107723167: kinesin-like protein KIF19 [K26157]
  107723326: myosin heavy chain, fast skeletal muscle-like [K24220]
  tubb4ba (107723351): tubulin beta-4B chain [K07375]
  107723363: unconventional myosin-Ih-like [K10356]
  107723398: tubulin beta chain [K07375]
  107723579: cytoplasmic dynein 1 intermediate chain 1-like isoform X1 [K10415]
  107723658: kinesin heavy chain-like [K10396; EC 5.6.1.3]
  107723952: kinesin-like protein KIF21A [K24185]
  107724018: StAR-related lipid transfer protein 9 [K16491]
  107724381: BICD family-like cargo adapter [K16756]
  kif9 (107724392): kinesin-like protein KIF9 [K10397]
  107725024: cytoplasmic dynein 1 light intermediate chain 2-like [K10416]
  107725124: unconventional myosin-XIX-like [K25838]
  107725211: kinesin heavy chain-like [K10396; EC 5.6.1.3]
  107725322: kinesin-like protein KIF2A isoform X1 [K10393]
  107725350: unconventional myosin-XV-like [K10361]
  actb1 (107725373): actin, cytoplasmic 1 [K05692]
  107725374: actin, cytoplasmic 1 [K05692]
  107725467: actin, alpha skeletal muscle 2-like [K12314]
  107725585: troponin T, cardiac muscle isoforms-like isoform X1 [K12045]
  dync2h1 (107725746): LOW QUALITY PROTEIN: cytoplasmic dynein 2 heavy chain 1 [K10414]
  107725844: kinesin-like protein KIF26B [K10404]
  107725970: troponin I, slow skeletal muscle-like [K10371]
  tnnt2e (107725993): troponin T, cardiac muscle-like isoform X1 [K12045]
  107726235: dynactin subunit 3-like [K10425]
  107726448: LOW QUALITY PROTEIN: kinesin-like protein KIF25 [K18627]
  107726482: kinesin-associated protein 3 [K25388]
  107726920: tctex1 domain-containing protein 1-like [K25420]
  myo9bl (107727557): LOW QUALITY PROTEIN: unconventional myosin-IXb [K10360]
  107727773: dynein light chain roadblock-type 1-like [K10419]
  107727809: myosin-7-like isoform X1 [K24220]
  107727834: dynein light chain roadblock-type 1-like [K10419]
  107727916: dynein light chain 2, cytoplasmic [K10418]
  107728029: kinesin light chain 2-like [K10407]
  107728065: tubulin alpha-8 chain-like [K07374]
  107728409: kinesin-like protein KIF15 [K10400]
  107728515: kinesin heavy chain-like [K10396; EC 5.6.1.3]
  myl12.1 (107728660): myosin regulatory light chain 2, smooth muscle minor isoform-like [K12757]
  dync1li2 (107728698): cytoplasmic dynein 1 light intermediate chain 2 isoform X1 [K10416]
  107728776: tubulin delta chain-like [K10390]
  107728843: myosin regulatory light chain 2B, cardiac muscle isoform-like [K12756]
  dynlt1b (107729018): dynein light chain Tctex-type 1-like isoform X1 [K10420]
  107729288: kinesin-like protein KIF26B [K10404]
  mylpfa (107729469): myosin regulatory light chain 2, skeletal muscle isoform [K12758]
  107729530: troponin T, slow skeletal muscle-like isoform X1 [K10372]
  107729627: actin, alpha skeletal muscle 2 [K12314]
  107729664: unconventional myosin-Va-like [K10357]
  107729746: tubulin beta chain-like [K07375]
  107729758: F-actin-capping protein subunit alpha-1 isoform X1 [K10364]
  107730119: kinesin-like protein KIF20A isoform X1 [K10402]
  107730155: unconventional myosin-IXa-like isoform X1 [K10360]
  107730214: StAR-related lipid transfer protein 9 [K16491]
  107730293: kinesin-like protein KIF21A [K24185]
  107730362: unconventional myosin-Ib-like isoform X1 [K10356]
  107730745: troponin T, slow skeletal muscle-like isoform X1 [K10372]
  107730881: tubulin alpha-1 chain-like [K07374]
  107730893: tubulin alpha chain-like [K07374]
  107731286: unconventional myosin-If-like [K10356]
  myo6a (107731503): unconventional myosin-VI [K10358]
  107731552: unconventional myosin-Ig-like [K10356]
  dync1i1a (107731605): cytoplasmic dynein 1 intermediate chain 1-like isoform X1 [K10415]
  107731980: dynein light chain 2, cytoplasmic [K10418]
  107732031: LOW QUALITY PROTEIN: cytoplasmic dynein 1 heavy chain 1-like [K10413]
  107732054: dynein heavy chain 5, axonemal-like [K10408]
  107732170: myosin light chain 3, skeletal muscle isoform-like [K12750]
  107732413: kinesin-associated protein 3 [K25388]
  kif26bb (107732424): kinesin-like protein KIF26B [K10404]
  myl12.2 (107732590): myosin regulatory light chain 2, smooth muscle minor isoform [K12757]
  107732626: kinesin-like protein KIFC1 [K18627]
  107732702: kinesin-like protein KIF26A [K10404]
  107733053: kinesin heavy chain-like isoform X1 [K10396; EC 5.6.1.3]
  dnal1 (107733100): dynein light chain 1, axonemal [K10411]
  107733246: kinesin-like protein KIF1A [K10392]
  107733506: axonemal dynein light intermediate polypeptide 1-like [K10410]
  dync2li1 (107733710): cytoplasmic dynein 2 light intermediate chain 1 isoform X1 [K10417]
  107733754: dynactin subunit 1-like [K04648]
  107733953: kinesin-like protein kif7 isoform X1 [K18806]
  107734145: unconventional myosin-Ic isoform X1 [K10356]
  107734362: LOW QUALITY PROTEIN: unconventional myosin-XIX-like [K25838]
  107734439: myosin regulatory light chain 2B, cardiac muscle isoform-like [K12756]
  kif5a (107734599): LOW QUALITY PROTEIN: kinesin heavy chain [K10396; EC 5.6.1.3]
  dctn2 (107734604): dynactin subunit 2 isoform X1 [K10424]
  107735105: tubulin beta-5 chain-like [K07375]
  107735213: troponin I, fast skeletal muscle-like [K12043]
  myo7aa (107735900): unconventional myosin-VIIa-like [K10359]
  107736127: troponin I, slow skeletal muscle-like [K10371]
  107736435: myosin light polypeptide 6-like [K12751]
  tnnc1a (107736944): troponin C, slow skeletal and cardiac muscles [K05865]
  107737046: myosin regulatory light polypeptide 9-like [K12755]
  107737084: tropomyosin beta chain isoform X1 [K10374]
  107737214: dynein light chain Tctex-type 3-like [K10420]
  107737243: dynein light chain Tctex-type 1-like [K10420]
  107737359: tubulin alpha chain-like [K07374]
  107737590: troponin C, skeletal muscle-like [K12042]
  107737591: troponin C, skeletal muscle isoform X1 [K12042]
  dnah12 (107737621): dynein heavy chain 12, axonemal [K10408]
  107737633: myosin-7-like [K24220]
  107737712: troponin C, slow skeletal and cardiac muscles-like [K05865]
  107737758: myosin regulatory light chain 2, skeletal muscle isoform [K12758]
  107737926: myosin heavy chain, fast skeletal muscle [K24220]
  107737980: unconventional myosin-XV-like [K10361]
  107738163: unconventional myosin-IXb-like isoform X1 [K10360]
  107738297: kinesin-like calmodulin-binding protein homolog isoform X1 [K10406]
  107738593: LOW QUALITY PROTEIN: unconventional myosin-Ig-like [K10356]
  kif23 (107738703): kinesin-like protein KIF23 isoform X1 [K17387]
  myo9aa (107738899): unconventional myosin-IXa-like isoform X1 [K10360]
  107739081: tropomyosin alpha-1 chain-like isoform X1 [K10373]
  107739129: myosin-IIIa-like [K08834; EC 2.7.11.1]
  kif26ab (107739214): kinesin-like protein KIF26A [K10404]
  107739596: tropomyosin alpha-3 chain-like [K09290]
  kif1ca (107740001): kinesin-like protein KIF1C isoform X1 [K10392]
  107740234: kinesin-like protein KIF15-A isoform X1 [K10400]
  107740252: troponin I, slow skeletal muscle-like isoform X1 [K10371]
  107740253: troponin T, cardiac muscle isoforms-like [K12045]
  107740296: actin, alpha cardiac muscle 1 [K12314]
  107740412: kinesin-like protein KIF18A [K10401]
  107740578: unconventional myosin-X-like [K12559]
  dnah9l (107740597): dynein beta chain, ciliary-like [K10408]
  myl4 (107740645): myosin light chain 4 [K12750]
  dnal4a (107740666): dynein light chain 4, axonemal [K10412]
  dnai3 (107740681): WD repeat-containing protein 63 [K24722]
  107740766: dynactin subunit 1-like [K04648]
  107740887: unconventional myosin-Va-like isoform X1 [K10357]
  107740928: tubulin beta-4B chain-like [K07375]
  107740942: unconventional myosin-Ih-like [K10356]
  107741077: kinesin-like protein KIF3A [K10394]
  107741161: unconventional myosin-XVIIIa-like [K10362]
  107741323: myosin-7-like isoform X1 [K24220]
  107741406: tropomyosin alpha-1 chain-like [K10373]
  107741570: dynein light chain 4, axonemal-like [K10412]
  myo18b (107741678): unconventional myosin-XVIIIb [K10362]
  107741840: unconventional myosin-VI isoform X1 [K10358]
  107741850: kinesin-like protein KIF3B [K20197]
  107741937: myosin light chain 1, skeletal muscle isoform-like [K05738]
  107742055: troponin I, fast skeletal muscle-like [K12043]
  107742056: troponin I, fast skeletal muscle-like [K12043]
  107742057: troponin I, fast skeletal muscle-like [K12043]
  107742058: troponin I, fast skeletal muscle-like [K12043]
  dynlrb2 (107742066): dynein light chain roadblock-type 2 isoform X1 [K10419]
  107742075: LOW QUALITY PROTEIN: kinesin light chain 1-like [K10407]
  107742570: troponin I, fast skeletal muscle-like [K12043]
  107742575: troponin T, fast skeletal muscle isoforms-like isoform X1 [K12046]
  107742580: troponin I, fast skeletal muscle-like [K12043]
  107742962: myosin-IIIb-like [K08834; EC 2.7.11.1]
  107742966: cytoplasmic dynein 1 intermediate chain 2-like [K10415]
  myl2a (107743076): myosin regulatory light chain 2, ventricular/cardiac muscle isoform-like [K10351]
  107743172: kinesin-like protein KIFC3 isoform X1 [K10406]
  107743202: dynein heavy chain 11, axonemal-like [K10408]
  kif17 (107743259): kinesin-like protein KIF17 [K20198]
  107743461: unconventional myosin-XVIIIa-like [K10362]
  myo1cb (107743634): unconventional myosin-Ic-like isoform X1 [K10356]
  107743695: kinesin light chain 1-like isoform X1 [K10407]
  107743726: unconventional myosin-XVIIIa-like [K10362]
  107743773: unconventional myosin-Id-like [K10356]
  bicdl2 (107743809): BICD family-like cargo adapter [K16756]
  107743963: kinesin-like protein KIF22 [K10403]
  107744017: BICD family-like cargo adapter [K16756]
  107744368: troponin I, slow skeletal muscle-like [K10371]
  107744399: troponin T, cardiac muscle isoforms-like [K12045]
  kifl (107744487): LOW QUALITY PROTEIN: kinesin-like calmodulin-binding protein homolog [K10406]
  107744535: kinesin-like protein KIF20B [K10402]
  myo3b (107745247): myosin-IIIb [K08834; EC 2.7.11.1]
  dync1i2a (107745262): cytoplasmic dynein 1 intermediate chain 2-like [K10415]
  107745301: myosin regulatory light chain 2, smooth muscle minor isoform-like [K12757]
  107745353: actin, alpha skeletal muscle [K12314]
  107745511: myosin-9-like isoform X1 [K10352]
  kif13bb (107745913): kinesin-like protein KIF13B [K17914]
  107746108: actin, alpha skeletal muscle 2 [K12314]
  myo1ca (107746384): unconventional myosin-Ic-like isoform X1 [K10356]
  107746517: troponin T, cardiac muscle-like [K12045]
  tnni1a (107746527): troponin I, slow skeletal muscle-like [K10371]
  107746612: cytoplasmic dynein 1 intermediate chain 2-like [K10415]
  107746904: myosin regulatory light chain 2, smooth muscle minor isoform-like [K12757]
  107746947: unconventional myosin-Va-like isoform X1 [K10357]
  107746973: LOW QUALITY PROTEIN: dynein heavy chain 5, axonemal-like [K10408]
  kif6 (107747245): kinesin-like protein KIF6 [K10397]
  107747412: kinesin-like protein KIF16B isoform X1 [K17916]
  kif3b (107747488): kinesin-like protein KIF3B [K20196]
  107747544: dynactin subunit 1-like [K04648]
  107747586: cytoplasmic dynein 2 light intermediate chain 1-like [K10417]
  klc2 (107747958): kinesin light chain 2-like [K10407]
  dctn1a (107748035): dynactin subunit 1-like isoform X1 [K04648]
  cenpe (107748335): centromere-associated protein E-like [K11498]
  107748484: troponin I, slow skeletal muscle-like [K10371]
  107748838: unconventional myosin-Ib-like isoform X1 [K10356]
  107749102: kinesin-1 heavy chain-like isoform X1 [K10396; EC 5.6.1.3]
  107749189: unconventional myosin-X-like [K12559]
  107749250: tubulin beta chain-like [K07375]
  107749441: dynein light chain roadblock-type 1-like [K10419]
  107749509: myosin heavy chain, cardiac muscle isoform-like [K24220]
  107749689: kinesin-like protein kif7 [K18806]
  107749746: dynactin subunit 4 isoform X1 [K10426]
  107749884: unconventional myosin-X-like isoform X1 [K12559]
  107750052: tubulin alpha chain-like [K07374]
  107750360: dynactin subunit 4-like isoform X1 [K10426]
  107750365: tubulin alpha chain-like [K07374]
  107750494: unconventional myosin-Ie-like isoform X1 [K10356]
  tpma (107750512): tropomyosin alpha-1 chain [K10373]
  capzb (107750702): F-actin-capping protein subunit beta [K10365]
  107750849: kinesin-like protein KIF11 isoform X1 [K10398]
  107750945: tropomyosin alpha-4 chain-like [K10375]
  107750961: unconventional myosin-If-like [K10356]
  107751066: centromere-associated protein E-like isoform X1 [K11498]
  107751447: tubulin alpha-8 chain [K07374]
  107751624: kinesin light chain-like isoform X1 [K10407]
  107751739: kinesin-like protein KIF13B isoform X1 [K17914]
  107751901: dynein heavy chain 5, axonemal-like [K10408]
  107751969: myosin-9-like [K10352]
  107752109: tubulin alpha chain-like [K07374]
  107752255: kinesin-like protein KIF1C [K10392]
  kif21a (107752465): kinesin-like protein KIF21A [K24185]
  107752637: unconventional myosin-VIIa-like isoform X1 [K21868]
  107752654: kinesin-like protein KIF1A [K10392]
  107752740: kinesin-like protein KIF3B [K20197]
  107752750: unconventional myosin-VI-like [K10358]
  107752803: dynein light chain 1, axonemal-like [K10411]
  107752836: kinesin-like protein KIFC3 [K10406]
  107752860: myosin regulatory light polypeptide 9-like [K12755]
  107752883: unconventional myosin-X-like isoform X1 [K12559]
  107753078: myosin-6-like [K17751]
  107753080: myosin-7-like [K17751]
  myl7 (107753162): myosin regulatory light chain 2, atrial isoform-like [K12754]
  kif19 (107753258): kinesin-like protein KIF19 [K26157]
  107753262: kinesin-1 heavy chain isoform X1 [K10396; EC 5.6.1.3]
  dnai2b (107753286): dynein intermediate chain 3, ciliary-like [K11143]
  dnah3 (107753310): dynein heavy chain 3, axonemal [K10408]
  107753414: kinesin heavy chain-like [K10396; EC 5.6.1.3]
  kif20bb (107753438): kinesin-like protein KIF20B [K10402]
  107753482: kinesin light chain 1-like [K10407]
  107753570: troponin I, slow skeletal muscle-like [K10371]
  tnni4b.1 (107753572): troponin I, slow skeletal muscle-like isoform X1 [K10371]
  107753573: troponin T, cardiac muscle isoforms-like [K12045]
  107753697: troponin I, slow skeletal muscle-like isoform X1 [K10371]
  kifc1 (107753731): carboxy-terminal kinesin 2-like isoform X1 [K10405; EC 5.6.1.4]
  107754110: unconventional myosin-Id-like [K10356]
  107754315: myosin light chain 4-like [K12750]
  myo5c (107754346): unconventional myosin-Vc [K10357]
  bicdl1 (107754411): bicaudal D-related protein 1 isoform X1 [K16756]
  dynll1 (107754423): dynein light chain 1, cytoplasmic [K10418]
  107754596: tropomyosin alpha-1 chain-like isoform X1 [K10375]
  kif18a (107755033): kinesin-like protein KIF18A [K10401]
  107755051: unconventional myosin-Ie-like isoform X1 [K10356]
  tnni1d (107755166): troponin I, slow skeletal muscle-like [K10371]
  107755261: axonemal dynein light intermediate polypeptide 1-like [K10410]
  dnai2a (107755425): dynein intermediate chain 3, ciliary-like [K11143]
  myo15b (107755432): unconventional myosin-XVB-like [K10361]
  kif13ba (107755780): kinesin-like protein KIF13B isoform X1 [K17914]
  107755841: unconventional myosin-Ie-like [K10356]
  107756198: myosin regulatory light chain 2, skeletal muscle isoform type 2 [K12758]
  107756589: actin, alpha cardiac-like [K12314]
  kif3a (107756676): kinesin-like protein KIF3A [K10394]
  107756890: unconventional myosin-Ic-like isoform X1 [K10356]
  107757030: LOW QUALITY PROTEIN: kinesin-like protein KIF16B [K17916]
  107757164: kinesin-like protein KIF1C [K10392]
  107757474: tropomyosin alpha-1 chain-like isoform X1 [K10375]
  107757852: kinesin-like protein KIF20A [K10402]
  kifc3 (107758065): kinesin-like protein KIFC3 isoform X1 [K10406]
  107758172: kinesin heavy chain-like [K10396; EC 5.6.1.3]
  107758173: dynactin subunit 2-like [K10424]
  myo3a (107758395): myosin-IIIa-like [K08834; EC 2.7.11.1]
  107758417: kinesin-like protein KIF20B [K10402]
  107758443: actin, aortic smooth muscle [K12313]
  107758509: tubulin beta-4B chain-like [K07375]
  107758573: unconventional myosin-XVIIIb-like [K10362]
  107758651: beta-centractin-like [K16575]
  107758730: chromosome-associated kinesin KIF4-like [K10395]
  107758739: troponin I, fast skeletal muscle-like [K12043]
  tnnt3a (107758743): troponin T, fast skeletal muscle isoforms-like isoform X1 [K12046]
  107758744: troponin I, fast skeletal muscle-like isoform X1 [K12043]
  tnni2a.1 (107758755): troponin I, fast skeletal muscle-like [K12043]
  107758756: troponin I, fast skeletal muscle-like [K12043]
  107758843: kinesin-like protein KIF19 [K26157]

Name of this pathway: Motor proteins - Sinocyclocheilus rhinocerous
KEGG pathway srx04814
Class: Cellular Processes > Cell motility
